L-phenylalanine degradation in Naegleria gruberi

Class: Amino-acid degradation. Proteins placed by automatic annotation (unreviewed entries).

Other members. Genes: NAEGRDRAFT_71455 (D2VR43)
